One subsystem of EMBL GEMs Runella limosa DSM 17973, a genome-scale metabolic model of Runella limosa DSM 17973: 19 reactions and 19 genes.
The model file names no subsystems; reactions are grouped by the subsystem or pathway that their identifiers have in BiGG, VMH, KEGG or MetaCyc, so a group may be only a fragment of its pathway.

1. Homoserine O trans acetylase, EC 2.3.1.31
   Acetyl-CoA + L-Homoserine <-> Coenzyme A + O Acetyl L homoserine  (cytosol)
   Genes: WP_028522291.1 or WP_037301870.1

2. O acetylhomoserine  thiol  lyase, EC 2.5.1.49
   Hydrogen sulfide + O Acetyl L homoserine -> Acetate + H+ + L-Homocysteine  (cytosol)
   Genes: WP_028522292.1 or WP_037301870.1

3. Adenosylhomocysteinase, EC 3.3.1.1
   S-Adenosyl-L-homocysteine + H2O <-> Adenosine + L-Homocysteine  (cytosol)
   Genes: WP_028524543.1

4. Methionine synthase, EC 2.1.1.13
   5-Methyltetrahydrofolate + L-Homocysteine -> H+ + L-Methionine + 5,6,7,8-Tetrahydrofolate  (cytosol)
   Genes: WP_028526537.1 or WP_028526647.1 or WP_028526871.1

5. Methionine adenosyltransferase, EC 2.5.1.6
   ATP + H2O + L-Methionine -> S-Adenosyl-L-methionine + Phosphate + Diphosphate  (cytosol)
   Genes: WP_028526347.1

6. Cytosine 5 methyltransferase, EC 2.1.1.37
   S-Adenosyl-L-methionine + Cytosine <-> S-Adenosyl-L-homocysteine + H+ + 5-Methylcytosine  (cytosol)
   Genes: WP_051398178.1

7. S-adenosylhomocysteine nucleosidase, EC 3.2.2.9
   S-Adenosyl-L-homocysteine + H2O -> Adenine + S-Ribosyl-L-homocysteine  (cytosol)
   Genes: WP_028522330.1

8. Methionine g lyase, EC 4.4.1.11
   H2O + L-Methionine -> 2-Oxobutanoate + Ammonium + Methanethiol  (cytosol)
   Genes: WP_028522448.1

9. Methionine oxidation (spontaneous)
   Hydrogen peroxide + L-Methionine -> H2O + L-Methionine Sulfoxide  (cytosol)
   Genes: none (spontaneous)

10. L-methionine-S-oxide reductase, EC 1.8.4.14
   L-Methionine Sulfoxide + Reduced thioredoxin -> H2O + L-Methionine + Oxidized thioredoxin  (cytosol)
   Genes: WP_028524046.1

11. Methionine oxidation 2 (spontaneous)
   Hydrogen peroxide + L-Methionine -> H2O + L-methionine-R-sulfoxide  (cytosol)
   Genes: none (spontaneous)

12. L-methionine-R-sulfoxide reductase, EC 1.8.4.14
   L-methionine-R-sulfoxide + Reduced thioredoxin -> H2O + L-Methionine + Oxidized thioredoxin  (cytosol)
   Genes: (WP_028521921.1 and WP_084332287.1) or (WP_037300216.1 and WP_084332287.1) or (WP_084332179.1 and WP_084332287.1)

13. METS, EC 2.1.1.13
   5-Methyltetrahydrofolate + L-Homocysteine -> L-Methionine + 5,6,7,8-Tetrahydrofolate  (cytosol)
   Genes: WP_028526537.1 or WP_028526871.1

14. Metb1, EC 2.5.1.48
   L-Cysteine + O Acetyl L homoserine -> Acetate + L-Cystathionine + H+  (cytosol)
   Genes: WP_028523653.1

15. Cystathionine b-lyase, EC 4.4.1.8
   L-Cystathionine + H2O -> L-Homocysteine + Ammonium + Pyruvate  (cytosol)
   Genes: WP_028525698.1

16. Homoserine O-succinyltransferase, EC 2.3.1.46
   L-Homoserine + Succinyl-CoA -> Coenzyme A + O-Succinyl-L-homoserine  (cytosol)

17. O-succinylhomoserine lyase (L-cysteine), EC 2.5.1.48
   L-Cysteine + O-Succinyl-L-homoserine -> L-Cystathionine + H+ + Succinate  (cytosol)
   Genes: WP_028523653.1 or (WP_028522448.1 and WP_028525479.1)

18. O-succinylhomoserine lyase (H2S), EC 2.5.1.48
   Hydrogen sulfide + O-Succinyl-L-homoserine -> H+ + L-Homocysteine + Succinate  (cytosol)
   Genes: WP_028523653.1 or WP_037301870.1

19. O succinylhomoserine lyase  elimination   reversible, EC 4.2.99.9
   H2O + O-Succinyl-L-homoserine -> 2-Oxobutanoate + H+ + Ammonium + Succinate  (cytosol)
   Genes: WP_028523653.1 or (WP_028522448.1 and WP_028525479.1)

Genes: WP_028524543.1, WP_028522330.1, WP_028522292.1, WP_037301870.1, WP_028525698.1, WP_051398178.1, WP_028522291.1, WP_028526347.1, WP_028523653.1, WP_028522448.1, WP_028526537.1, WP_028526647.1, WP_028526871.1, WP_028524046.1, WP_028521921.1, WP_084332287.1, WP_037300216.1, WP_084332179.1, WP_028525479.1

Subsystem: Methionine Metabolism